Gut microbiome atlas model msp_0940, a genome-scale metabolic model of unclassified Eggerthella (metagenomic species pangenome msp_0940): subsystems with one or two reactions
The model file names no subsystems; reactions are grouped by the subsystem or pathway that their identifiers have in BiGG, VMH, KEGG or MetaCyc, so a group may be only a fragment of its pathway.

(aminomethyl)phosphonate degradation
- H2O + PPi => 2 Phosphate + 2 H+ in the cytosol. Pyrophosphate phosphohydrolase (EC 3.6.1.1), no gene assigned.

superoxide radicals degradation
- 2 O2- => O2 + H2O2 in the cytosol. Superoxide:superoxide oxidoreductase (EC 1.15.1.1), no gene assigned.

Synthesis and degradation of ketone bodies
- HMG-CoA <=> Acetyl-CoA + Acetoacetate in the cytosol. (S)-3-Hydroxy-3-methylglutaryl-CoA acetoacetate-lyase (EC 4.1.3.4), no gene assigned.
- Succinyl-CoA + Acetoacetate <=> Succinate + Acetoacetyl-CoA in the cytosol. Succinyl-CoA:3-oxo-acid CoA-transferase (EC 2.8.3.5), no gene assigned.

superpathway of chorismate metabolism
- H2O + GTP => Formate + H+ + 7,8-Dihydroneopterin 3'-triphosphate in the cytosol. GTP 7,8-8,9-dihydrolase (EC 3.5.4.16), no gene assigned.

Sulfur metabolism
- H2O + 3-phosphoadenylylsulfate => Phosphate + H+ + APS in the cytosol. 3'-Phospho-5'-adenylyl sulfate 3'(2')-phosphohydrolase (EC 3.1.3.7), no gene assigned.
- H2O + O2 + Sulfite => H2O2 + Sulfate + H+ in the cytosol. Sulfite:oxygen oxidoreductase (EC 1.8.3.1), no gene assigned.

S-methyl-5-thio-alpha-D-ribose 1-phosphate degradation II
- MTTL + O-Acetyl-L-homoserine => Acetate + L-Methionine + H+ in the cytosol. O-Acetyl-L-homoserine acetate-lyase (adding methanethiol) (EC 2.5.1.49, 4.2.99.10), no gene assigned.

Carbon fixation in photosynthetic organisms
- D-fructose-6-phosphate + Glyceraldehyde3-phosphate <=> D-Xylulose5-phosphate + D-Erythrose4-phosphate in the cytosol. D-Fructose 6-phosphate:D-glyceraldehyde-3-phosphate glycolaldehyde (EC 2.2.1.1), no gene assigned.
- Sedoheptulose 1,7-bisphosphate <=> Glycerone-phosphate + D-Erythrose4-phosphate in the cytosol. Sedoheptulose 1,7-bisphosphate D-glyceraldehyde-3-phosphate-lyase (EC 4.1.2.13), no gene assigned.

Biotin metabolism
- PPi + Biotinyl-5-AMP => ATP + H+ + BIOT in the cytosol. Biotin:CoA ligase (AMP-forming) (EC 6.2.1.11, 6.3.4.9, 6.3.4.10, 6.3.4.11, 6.3.4.15), no gene assigned.
- Biotinyl-5-AMP + Apo-[carboxylase] => AMP + Holo-[carboxylase] in the cytosol. Biotinyl-5'-AMP:apo-[carboxylase] ligase (AMP-forming) (EC 6.3.4.9, 6.3.4.10, 6.3.4.11, 6.3.4.15), no gene assigned.

Inositol phosphate metabolism
- H2O + Inositol 1-phosphate => Phosphate + H+ + L-Inositol in the cytosol. myo-Inositol 1-phosphate phosphahydrolase (EC 3.1.3.25), no gene assigned.
- H2O + Inositol 4-phosphate => Phosphate + H+ + L-Inositol in the cytosol. myo-Inositol 4-phosphate phosphahydrolase (EC 3.1.3.25), no gene assigned.

Aminobenzoate degradation
- H+ + 4-Hydroxybenzoate => CO2 + Phenol in the cytosol. 4-Hydroxybenzoate carboxy-lyase (EC 4.1.1.61), no gene assigned.

Sphingolipid metabolism
- H2O + Glucocerebroside => D-Glucose + Ceramide in the cytosol. D-Glucosyl-N-acylsphingosine glucohydrolase (EC 3.2.1.45), no gene assigned.

4-hydroxyphenylacetate degradation
- 4-Hydroxy-2-ketopimelate <=> Pyruvate + 4-Oxobutanoate in the cytosol. 4-hydroxy-2-oxo-heptandioate succinate semialdehyde-lyase (EC 4.1.2.-), no gene assigned.

Tyrosine metabolism
- 2,4-Dihydroxyhept-2-enedioate => Pyruvate + 4-Oxobutanoate in the cytosol. rxn01203 (EC 4.1.2.-), no gene assigned.
- ATP + CoA + H+ + 4-Hydroxyphenylacetate => PPi + AMP + 4-Hydroxyphenylacetyl-CoA in the cytosol. 4-Hydroxyphenylacetate:CoA ligase (AMP-forming) (EC 6.2.1.30, 6.2.1.-), no gene assigned.

L-idonate degradation
- NADH + H+ + 5-Dehydrogluconate => NAD + GLCN in the cytosol. D-Gluconate:NAD+ 5-oxidoreductase (EC 1.1.1.69), no gene assigned.
- NADPH + H+ + 5-Dehydrogluconate => NADP + GLCN in the cytosol. D-Gluconate:NADP+ 5-oxidoreductase (EC 1.1.1.69), no gene assigned.

L-lysine biosynthesis I
- Pyruvate + L-Aspartate4-semialdehyde => 2 H2O + H+ + Dihydrodipicolinate in the cytosol. L-Aspartate-4-semialdehyde hydro-lyase (adding pyruvate and (EC 4.2.1.52), no gene assigned.

Cyanoamino acid metabolism
- H2O + (R)-Amygdalin => D-Glucose + (R)-Prunasin in the cytosol. amygdalin beta-glucosidase (EC 3.2.1.117), no gene assigned.
- H2O + (R)-Prunasin => D-Glucose + Mandelonitrile in the cytosol. (R)-Prunasin beta-D-glucohydrolase (EC 3.2.1.118), no gene assigned.

methylglyoxal degradation VI
- NADH + H+ + D-Lactaldehyde => NAD + (R)-1,2-Propanediol in the cytosol. (R)-Propane-1,2-diol:NAD+ oxidoreductase (EC 1.1.1.77), no gene assigned.

superpathway of seleno-compound metabolism
- O-Acetyl-L-serine + Selenide <=> Acetate + H+ + Selenocysteine in the cytosol. O3-Acetyl-L-serine acetate-lyase (adding hydrogen sulfide) (EC 2.5.1.47), no gene assigned.

Polycyclic aromatic hydrocarbon degradation
- NAD + Phthalate-4,5-cis-dihydrodiol => NADH + H+ + 4,5-Dihydroxyphthalate in the cytosol. cis-4,5-dihydroxycyclohexa-1(6),2-diene-1,2-dicarboxylate:NAD+ (EC 1.3.1.64), no gene assigned.

Chlorocyclohexane and chlorobenzene degradation
- H2O + Chloroacetic acid <=> H+ + Cl- + Glycolate in the cytosol. Chloroacetic acid halidohydrolase (EC 3.8.1.2, 3.8.1.3), no gene assigned.

Styrene degradation
- H2O + 2-Hydroxy-6-oxoocta-2,4,7-trienoate => H+ + Acrylate + Oxopent-4-enoate in the cytosol. 2-Hydroxy-6-oxoocta-2,4,7-trienoate formylhydrolase (EC 3.7.1.9), no gene assigned.

acetyl-CoA fermentation to butanoate II
- NADPH + H+ + Acetoacetyl-CoA => NADP + 3-Hydroxybutanoyl-CoA in the cytosol. (S)-3-Hydroxybutanoyl-CoA:NADP+ oxidoreductase (EC 1.1.1.157), no gene assigned.

unsaturated, even numbered fatty acid beta-oxidation
- H2O + Crotonyl-CoA <=> 3-Hydroxybutanoyl-CoA in the cytosol. rxn03874 (EC 4.2.1.17), no gene assigned.

Xylene degradation
- H2O + 2-Hydroxy-5-methyl-cis,cis-muconic semialdehyde => Formate + H+ + 2-Hydroxy-cis-hex-2,4-dienoate in the cytosol. 2-Hydroxy-5-methyl-cis,cis-muconic-semialdehyde formylhydrolase (EC 3.7.1.9), no gene assigned.

Biosynthesis of ansamycins
- ribose-5-phosphate + Aminofructose 6-phosphate => Sedoheptulose7-phosphate + Iminoerythrose 4-phosphate in the cytosol. sedoheptulose-7-phosphate:D-glyceraldehyde-3-phosphate (EC 2.2.1.1), no gene assigned.

Caprolactam degradation
- FADH2 + 5-Carboxy-2-pentenoyl-CoA => FAD + Adipyl-CoA in the cytosol. dicarboxylate acyl-coa dehydrogenase (c6:0) (EC 1.3.99.-), no gene assigned.

oxalate degradation II
- Oxalate + Formyl-CoA <=> Formate + Oxalyl-CoA in the cytosol. formyl-CoA:oxalate CoA-transferase (EC 2.8.3.16), no gene assigned.

S-adenosyl-L-methionine cycle I
- S-Ribosylhomocysteine => Homocysteine + 4-5-dihydroxy-2-3-pentanedione in the cytosol. S-(5-deoxy-D-ribos-5-yl)-L-homocysteine homocysteine-lyase (EC 4.4.1.21), no gene assigned.

Ether lipid metabolism
- NADPH + H+ + O-Alkylglycerone phosphate => NADP + 1-Alkyl-sn-glycero-3-phosphate in the cytosol. rxn06663 (EC 1.1.1.101), no gene assigned.
- Acyl-CoA + 1-Alkyl-sn-glycero-3-phosphate => CoA + 2-Acyl-1-alkyl-sn-glycero-3-phosphate in the cytosol. Acetyl-CoA:1-alkyl-sn-glycero-3-phosphate 2-O-acetyltransferase (EC 2.3.1.51), no gene assigned.

UREA CYCLE
- 2 ATP + NH3 + H2CO3 => 2 ADP + Phosphate + H+ + Carbamoylphosphate in the cytosol. rxn07456 (EC 6.3.5.5), no gene assigned.

Biosynthesis of unsaturated fatty acids
- NADPH + H+ + 3-Oxostearoyl-CoA => NADP + 3-Hydroxystearoyl-CoA in the cytosol. rxn07573 (EC 1.1.1.-), no gene assigned.

Lipoic acid metabolism
- Octanoyl-ACP + Apoprotein => H+ + ACP + Protein N6-(octanoyl)lysine in the cytosol. octanoyl-[acp]:protein N6-octanoyltransferase (EC 2.3.1.181), no gene assigned.

Tropane, piperidine and pyridine alkaloid biosynthesis
- PLCT + (E)-Cinnamoyl-CoA <=> (E)-Cinnamate + (R)-Phenyllactyl-CoA in the cytosol. (E)-cinnamoyl-CoA:(R)-phenyllactate CoA-transferase (EC 2.8.3.17), no gene assigned.

Geraniol degradation
- H2O + (2E)-5-Methylhexa-2,4-dienoyl-CoA => 3-Hydroxy-5-methylhex-4-enoyl-CoA in the cytosol. 3-hydroxy-5-methylhex-4-enoyl-CoA hydro-lyase (EC 4.2.1.17), no gene assigned.

enterobacterial common antigen biosynthesis
- UDP-N-acetylglucosamine + Undecaprenylphosphate <=> UMP + Undecaprenyl diphospho N-acetyl-glucosamine in the cytosol. UDP-N-acetylglucosamine:undecaprenylphosphate N-acetylglucosamine -1-phosphate transferase (EC 2.7.8.33), no gene assigned.

superpathway of fatty acid biosynthesis II (plant)
- NADH + H+ + (2E)-Hexadecenoyl-[acp] => NAD + Palmitoyl-ACP in the cytosol. enoyl-[acyl-carrier-protein] reductase (NADH) (n-C16:0) (EC 1.3.1.9), no gene assigned.

superpathway of branched chain amino acid biosynthesis
- NADPH + H+ + 2-Aceto-2-hydroxybutanoate => NADP + 2,3-Dihydroxy-3-methylvalerate in the cytosol. ketol-acid reductoisomerase (2-Acetolactate) (EC 1.1.1.86), no gene assigned.

superpathway of phospholipid biosynthesis I (bacteria)
- Glycerol-3-phosphate + strcoa => CoA + 1-octadecanoyl-sn-glycerol 3-phosphate in the cytosol. stearoyl-glycerol-3-phosphate O-acyltransferase (EC 2.3.1.15), no gene assigned.

1,5-anhydrofructose degradation
- NADPH + H+ + 1,5-Anhydro-D-fructose => NADP + 1,5-Anhydro-D-mannitol in the cytosol. 1,5-anhydro-D-mannitol:NADP+ oxidoreductase (EC 1.1.1.292), no gene assigned.

Phosphonate and phosphinate metabolism
- Acetyl-CoA + Demethylphosphinothricin <=> CoA + N-Adpt in the cytosol. acetyl-CoA:demethylphosphinothricin N-acetyltransferase (EC 2.3.1.-, 2.3.1.183), no gene assigned.

ketogluconate metabolism
- NADP + L-Sorbosonate <=> NADPH + H+ + 2,5-diketo-D-gluconate in the cytosol. 2-dehydro-L-idonate:NADP+ 5-oxidoreductase (EC 1.1.1.274), no gene assigned.

Polyketide sugar unit biosynthesis
- NADPH + H+ + dTDP-3,4-dioxo-2,6-dideoxy-D-glucose <=> NADP + dTDP-4-oxo-2,6-dideoxy-D-glucose in the cytosol. dTDP-4-oxo-2,6-dideoxy-D-glucose:NADP+ 3-oxidoreductase (EC 1.1.1.-), no gene assigned.

ATP biosynthesis
- ADP [cytosol] + Phosphate [cytosol] + 4 H+ [extracellularC] => H2O [cytosol] + ATP [cytosol] + 3 H+ [cytosol]. ATP synthase (four protons for one ATP) (periplasm) (EC 3.6.3.14, 7.1.2.2), no gene assigned.

L-leucine degradation I
- ADP + Phosphate + Isovaleryl-CoA => ATP + CoA + Isovaleric acid in the cytosol. 4-Methyl-2-oxopentanoate:NAD+ oxidoreductase (EC 1.2.1.25), no gene assigned.